Fe-Mo cofactor biosynthesis in Spirosoma taeanense

Class: Cofactor biosynthesis. Proteins placed by automatic annotation (unreviewed entries).

Other members. Genes: HNV11_06650 (A0A6M5Y789)
